Vitamin B6 metabolism - Leuconostoc garlicum
KEGG pathway lgc00750
Organism: Leuconostoc garlicum (Prokaryotes > Bacteria > Bacilli > Leuconostoc)
Genes are placed on KEGG's reference pathway by orthology. The organism may not use every step.
Class: Metabolism > Metabolism of cofactors and vitamins

[Reactions]
  2-Oxo-3-hydroxy-4-phosphobutanoate <=> O-Phospho-4-hydroxy-L-threonine. O-Phospho-4-hydroxy-L-threonine + 2-Oxoglutarate <=> 2-Oxo-3-hydroxy-4-phosphobutanoate + L-Glutamate (R05085, EC 2.6.1.52). Catalysed by phosphoserine aminotransferase: A9176_05265.
  D-Ribose 5-phosphate + D-Glyceraldehyde 3-phosphate + L-Glutamine => Pyridoxal phosphate. D-Ribose 5-phosphate + D-Glyceraldehyde 3-phosphate + L-Glutamine <=> Pyridoxal phosphate + L-Glutamate + 3 H2O + Orthophosphate (R10089, EC 4.3.3.6). Catalysed by pyridoxal 5'-phosphate synthase pdxS subunit: A9176_02485; pyridoxal 5'-phosphate synthase pdxT subunit: A9176_02480.
  O-Phospho-4-hydroxy-L-threonine => 4-Hydroxy-L-threonine. O-Phospho-4-hydroxy-L-threonine + H2O <=> 4-Hydroxy-L-threonine + Orthophosphate (R05086, EC 4.2.3.1). Catalysed by threonine synthase: A9176_06190.
  Pyridoxal => Pyridoxal phosphate. ATP + Pyridoxal <=> ADP + Pyridoxal phosphate (R00174, EC 2.7.1.35). Catalysed by pyridoxine kinase: A9176_07155.
  Pyridoxine => Pyridoxine phosphate. ATP + Pyridoxine <=> ADP + Pyridoxine phosphate (R01909, EC 2.7.1.35). Catalysed by pyridoxine kinase: A9176_07155.
  Pyridoxamine => Pyridoxamine phosphate. ATP + Pyridoxamine <=> ADP + Pyridoxamine phosphate (R02493, EC 2.7.1.35). Catalysed by pyridoxine kinase: A9176_07155.

[Modules complete in this genome]
  Pyridoxal phosphate biosynthesis, R5P + glyceraldehyde-3P + glutamine => pyridoxal-P (M00916)
